Organism: Oryza longistaminata
Source: PlantRegMap
Method: promoter scan with the factor's binding motif, no further support

Genes with the motif in their promoter (917):
AMDW01019920.1_FG001, AMDW01028327.1_FG001, AMDW01029447.1_FG001, AMDW01030307.1_FG001, AMDW01032134.1_FG001, AMDW01032691.1_FG001, AMDW01033246.1_FG001, AMDW01033262.1_FG001, AMDW01033770.1_FG001, AMDW01034494.1_FG001, AMDW01035062.1_FG001, AMDW01035278.1_FG001, AMDW01035360.1_FG001, AMDW01035572.1_FG001, AMDW01035760.1_FG001, AMDW01036432.1_FG001, AMDW01037044.1_FG001, AMDW01037481.1_FG001, AMDW01037718.1_FG001, AMDW01038354.1_FG001, AMDW01038461.1_FG001, AMDW01038587.1_FG001, AMDW01039298.1_FG001, AMDW01039368.1_FG001, AMDW01039542.1_FG001,
AMDW01039580.1_FG001, AMDW01039663.1_FG001, AMDW01039931.1_FG001, AMDW01040219.1_FG001, AMDW01040230.1_FG001, AMDW01040509.1_FG001, AMDW01040583.1_FG001, AMDW01040657.1_FG001, AMDW01040676.1_FG001, AMDW01040695.1_FG001, AMDW01040702.1_FG001, AMDW01040721.1_FG001, AMDW01040750.1_FG001, AMDW01040763.1_FG001, AMDW01040905.1_FG002, AMDW01040920.1_FG001, AMDW01046425.1_FG001, AMDW01053251.1_FG001, AMDW01058611.1_FG001, AMDW01070070.1_FG001, AMDW01083097.1_FG001, AMDW01083834.1_FG001, AMDW01083899.1_FG001, KN538681.1_FG010, KN538681.1_FG224,
KN538681.1_FG261, KN538682.1_FG008, KN538682.1_FG016, KN538682.1_FG062, KN538682.1_FG103, KN538682.1_FG143, KN538682.1_FG197, KN538682.1_FG199, KN538682.1_FG201, KN538682.1_FG212, KN538683.1_FG044, KN538683.1_FG074, KN538683.1_FG101, KN538683.1_FG113, KN538684.1_FG008, KN538684.1_FG019, KN538684.1_FG059, KN538684.1_FG099, KN538684.1_FG206, KN538685.1_FG009, KN538685.1_FG074, KN538685.1_FG099, KN538686.1_FG057, KN538686.1_FG058, KN538686.1_FG081,
KN538686.1_FG171, KN538687.1_FG107, KN538687.1_FG156, KN538688.1_FG015, KN538688.1_FG043, KN538688.1_FG144, KN538689.1_FG005, KN538689.1_FG007, KN538689.1_FG009, KN538690.1_FG038, KN538690.1_FG126, KN538691.1_FG052, KN538691.1_FG053, KN538691.1_FG056, KN538691.1_FG063, KN538691.1_FG064, KN538693.1_FG087, KN538693.1_FG093, KN538693.1_FG135, KN538693.1_FG137, KN538694.1_FG058, KN538695.1_FG057, KN538695.1_FG073, KN538696.1_FG043, KN538697.1_FG017,
KN538698.1_FG007, KN538698.1_FG078, KN538698.1_FG086, KN538699.1_FG033, KN538700.1_FG013, KN538701.1_FG046, KN538702.1_FG024, KN538702.1_FG059, KN538703.1_FG004, KN538703.1_FG048, KN538705.1_FG031, KN538705.1_FG033, KN538706.1_FG033, KN538707.1_FG007, KN538707.1_FG059, KN538708.1_FG039, KN538708.1_FG056, KN538709.1_FG044, KN538709.1_FG106, KN538712.1_FG057, KN538712.1_FG068, KN538713.1_FG009, KN538713.1_FG087, KN538714.1_FG005, KN538715.1_FG024,
KN538715.1_FG056, KN538715.1_FG111, KN538717.1_FG003, KN538717.1_FG011, KN538718.1_FG009, KN538722.1_FG012, KN538722.1_FG029, KN538722.1_FG030, KN538724.1_FG061, KN538725.1_FG010, KN538725.1_FG061, KN538726.1_FG015, KN538726.1_FG056, KN538727.1_FG074, KN538729.1_FG004, KN538730.1_FG053, KN538731.1_FG029, KN538732.1_FG008, KN538732.1_FG010, KN538733.1_FG054, KN538735.1_FG003, KN538735.1_FG007, KN538739.1_FG016, KN538739.1_FG018, KN538739.1_FG051,
KN538740.1_FG065, KN538742.1_FG005, KN538742.1_FG012, KN538743.1_FG015, KN538745.1_FG079, KN538745.1_FG082, KN538746.1_FG045, KN538749.1_FG014, KN538749.1_FG040, KN538751.1_FG013, KN538756.1_FG021, KN538756.1_FG055, KN538757.1_FG002, KN538760.1_FG015, KN538761.1_FG038, KN538762.1_FG005, KN538762.1_FG045, KN538764.1_FG011, KN538766.1_FG001, KN538766.1_FG011, KN538767.1_FG003, KN538770.1_FG005, KN538771.1_FG005, KN538771.1_FG017, KN538773.1_FG008,
KN538773.1_FG033, KN538774.1_FG005, KN538774.1_FG007, KN538774.1_FG047, KN538774.1_FG052, KN538775.1_FG009, KN538778.1_FG007, KN538779.1_FG005, KN538780.1_FG007, KN538781.1_FG010, KN538785.1_FG062, KN538787.1_FG005, KN538787.1_FG006, KN538787.1_FG011, KN538788.1_FG002, KN538790.1_FG036, KN538790.1_FG044, KN538790.1_FG050, KN538794.1_FG046, KN538795.1_FG014, KN538796.1_FG031, KN538798.1_FG002, KN538798.1_FG028, KN538805.1_FG004, KN538805.1_FG043,
KN538806.1_FG014, KN538808.1_FG037, KN538810.1_FG002, KN538810.1_FG007, KN538810.1_FG010, KN538811.1_FG005, KN538811.1_FG027, KN538816.1_FG035, KN538817.1_FG006, KN538817.1_FG035, KN538817.1_FG040, KN538820.1_FG003, KN538821.1_FG025, KN538821.1_FG028, KN538824.1_FG016, KN538825.1_FG003, KN538826.1_FG003, KN538827.1_FG002, KN538832.1_FG011, KN538833.1_FG017, KN538833.1_FG064, KN538834.1_FG045, KN538835.1_FG024, KN538841.1_FG016, KN538841.1_FG050,
KN538842.1_FG004, KN538842.1_FG016, KN538843.1_FG003, KN538844.1_FG020, KN538846.1_FG007, KN538849.1_FG003, KN538849.1_FG013, KN538852.1_FG006, KN538853.1_FG007, KN538856.1_FG010, KN538858.1_FG011, KN538859.1_FG016, KN538860.1_FG004, KN538861.1_FG012, KN538864.1_FG042, KN538865.1_FG003, KN538867.1_FG007, KN538869.1_FG010, KN538870.1_FG001, KN538872.1_FG011, KN538872.1_FG012, KN538873.1_FG020, KN538874.1_FG017, KN538877.1_FG009, KN538879.1_FG022,
KN538882.1_FG001, KN538882.1_FG009, KN538883.1_FG035, KN538887.1_FG001, KN538892.1_FG005, KN538895.1_FG034, KN538896.1_FG002, KN538896.1_FG013, KN538897.1_FG018, KN538901.1_FG025, KN538901.1_FG029, KN538902.1_FG016, KN538904.1_FG013, KN538907.1_FG006, KN538909.1_FG023, KN538910.1_FG005, KN538911.1_FG015, KN538913.1_FG008, KN538915.1_FG020, KN538916.1_FG002, KN538916.1_FG016, KN538923.1_FG011, KN538924.1_FG018, KN538926.1_FG010, KN538926.1_FG019,
KN538928.1_FG011, KN538930.1_FG003, KN538936.1_FG008, KN538938.1_FG007, KN538938.1_FG008, KN538938.1_FG017, KN538939.1_FG008, KN538944.1_FG018, KN538945.1_FG001, KN538946.1_FG011, KN538949.1_FG014, KN538953.1_FG013, KN538955.1_FG012, KN538956.1_FG011, KN538957.1_FG003, KN538957.1_FG004, KN538957.1_FG006, KN538959.1_FG008, KN538961.1_FG009, KN538968.1_FG002, KN538968.1_FG004, KN538969.1_FG025, KN538973.1_FG011, KN538974.1_FG010, KN538975.1_FG011,
KN538978.1_FG001, KN538983.1_FG024, KN538985.1_FG023, KN538986.1_FG008, KN538987.1_FG014, KN538997.1_FG009, KN538999.1_FG009, KN539004.1_FG003, KN539004.1_FG005, KN539006.1_FG010, KN539013.1_FG022, KN539016.1_FG005, KN539016.1_FG012, KN539018.1_FG005, KN539019.1_FG001, KN539019.1_FG005, KN539020.1_FG001, KN539027.1_FG005, KN539028.1_FG003, KN539030.1_FG009, KN539031.1_FG001, KN539033.1_FG016, KN539034.1_FG015, KN539036.1_FG001, KN539037.1_FG002,
KN539038.1_FG003, KN539039.1_FG009, KN539042.1_FG006, KN539043.1_FG007, KN539043.1_FG011, KN539043.1_FG013, KN539044.1_FG008, KN539045.1_FG009, KN539050.1_FG004, KN539050.1_FG007, KN539053.1_FG002, KN539055.1_FG013, KN539061.1_FG011, KN539061.1_FG018, KN539066.1_FG004, KN539066.1_FG007, KN539068.1_FG013, KN539073.1_FG008, KN539074.1_FG009, KN539075.1_FG005, KN539082.1_FG011, KN539082.1_FG012, KN539085.1_FG009, KN539085.1_FG015, KN539086.1_FG010,
KN539086.1_FG019, KN539087.1_FG003, KN539090.1_FG006, KN539097.1_FG009, KN539104.1_FG011, KN539104.1_FG015, KN539105.1_FG007, KN539108.1_FG006, KN539111.1_FG002, KN539112.1_FG003, KN539116.1_FG010, KN539116.1_FG018, KN539122.1_FG001, KN539123.1_FG015, KN539131.1_FG009, KN539133.1_FG004, KN539133.1_FG006, KN539135.1_FG003, KN539135.1_FG014, KN539140.1_FG012, KN539142.1_FG004, KN539143.1_FG004, KN539143.1_FG013, KN539147.1_FG013, KN539150.1_FG006,
KN539151.1_FG003, KN539151.1_FG012, KN539151.1_FG018, KN539152.1_FG008, KN539155.1_FG016, KN539156.1_FG002, KN539160.1_FG006, KN539165.1_FG006, KN539168.1_FG010, KN539169.1_FG002, KN539169.1_FG003, KN539169.1_FG008, KN539171.1_FG005, KN539176.1_FG015, KN539177.1_FG008, KN539178.1_FG005, KN539180.1_FG019, KN539181.1_FG012, KN539184.1_FG003, KN539184.1_FG007, KN539187.1_FG006, KN539188.1_FG004, KN539188.1_FG009, KN539194.1_FG015, KN539201.1_FG001,
KN539205.1_FG020, KN539209.1_FG008, KN539211.1_FG001, KN539212.1_FG003, KN539214.1_FG003, KN539217.1_FG004, KN539218.1_FG005, KN539218.1_FG008, KN539220.1_FG003, KN539220.1_FG008, KN539221.1_FG013, KN539223.1_FG009, KN539224.1_FG011, KN539233.1_FG002, KN539233.1_FG003, KN539239.1_FG001, KN539250.1_FG002, KN539251.1_FG014, KN539253.1_FG007, KN539254.1_FG001, KN539260.1_FG009, KN539262.1_FG006, KN539268.1_FG004, KN539271.1_FG001, KN539274.1_FG004,
KN539274.1_FG016, KN539276.1_FG001, KN539279.1_FG006, KN539280.1_FG010, KN539286.1_FG003, KN539286.1_FG008, KN539287.1_FG006, KN539292.1_FG003, KN539293.1_FG006, KN539293.1_FG008, KN539300.1_FG005, KN539300.1_FG009, KN539303.1_FG006, KN539307.1_FG002, KN539309.1_FG003, KN539310.1_FG018, KN539311.1_FG009, KN539318.1_FG001, KN539323.1_FG005, KN539330.1_FG006, KN539332.1_FG007, KN539336.1_FG005, KN539346.1_FG001, KN539346.1_FG011, KN539348.1_FG006,
KN539348.1_FG011, KN539353.1_FG003, KN539356.1_FG009, KN539357.1_FG001, KN539357.1_FG010, KN539360.1_FG003, KN539360.1_FG012, KN539362.1_FG013, KN539363.1_FG003, KN539365.1_FG005, KN539371.1_FG011, KN539371.1_FG015, KN539373.1_FG004, KN539385.1_FG008, KN539397.1_FG005, KN539398.1_FG006, KN539404.1_FG006, KN539405.1_FG005, KN539405.1_FG010, KN539412.1_FG009, KN539415.1_FG008, KN539422.1_FG009, KN539433.1_FG003, KN539434.1_FG004, KN539436.1_FG001,
KN539437.1_FG009, KN539449.1_FG002, KN539456.1_FG005, KN539458.1_FG002, KN539465.1_FG001, KN539465.1_FG015, KN539468.1_FG003, KN539475.1_FG010, KN539475.1_FG013, KN539476.1_FG006, KN539477.1_FG006, KN539478.1_FG009, KN539483.1_FG006, KN539493.1_FG001, KN539509.1_FG001, KN539509.1_FG006, KN539513.1_FG001, KN539513.1_FG005, KN539514.1_FG004, KN539515.1_FG007, KN539519.1_FG001, KN539519.1_FG004, KN539519.1_FG006, KN539528.1_FG003, KN539532.1_FG003,
KN539532.1_FG010, KN539534.1_FG004, KN539539.1_FG003, KN539543.1_FG005, KN539546.1_FG005, KN539546.1_FG008, KN539549.1_FG002, KN539552.1_FG004, KN539552.1_FG005, KN539557.1_FG004, KN539559.1_FG004, KN539576.1_FG006, KN539578.1_FG004, KN539582.1_FG006, KN539593.1_FG004, KN539600.1_FG007, KN539603.1_FG005, KN539608.1_FG006, KN539608.1_FG012, KN539615.1_FG004, KN539618.1_FG002, KN539623.1_FG005, KN539630.1_FG007, KN539643.1_FG001, KN539644.1_FG005,
KN539654.1_FG001, KN539664.1_FG002, KN539664.1_FG009, KN539666.1_FG005, KN539667.1_FG007, KN539670.1_FG003, KN539671.1_FG001, KN539677.1_FG001, KN539677.1_FG007, KN539688.1_FG003, KN539704.1_FG001, KN539706.1_FG008, KN539712.1_FG004, KN539715.1_FG006, KN539719.1_FG002, KN539724.1_FG005, KN539727.1_FG008, KN539728.1_FG002, KN539729.1_FG001, KN539730.1_FG007, KN539732.1_FG002, KN539733.1_FG004, KN539737.1_FG006, KN539737.1_FG008, KN539740.1_FG005,
KN539743.1_FG012, KN539747.1_FG009, KN539748.1_FG002, KN539750.1_FG001, KN539751.1_FG005, KN539751.1_FG007, KN539756.1_FG002, KN539757.1_FG003, KN539760.1_FG002, KN539763.1_FG006, KN539770.1_FG002, KN539774.1_FG002, KN539776.1_FG004, KN539779.1_FG003, KN539780.1_FG005, KN539784.1_FG003, KN539793.1_FG004, KN539795.1_FG001, KN539796.1_FG007, KN539799.1_FG004, KN539803.1_FG010, KN539808.1_FG007, KN539813.1_FG001, KN539813.1_FG007, KN539815.1_FG006,
KN539818.1_FG005, KN539821.1_FG005, KN539821.1_FG008, KN539821.1_FG009, KN539823.1_FG003, KN539825.1_FG001, KN539827.1_FG006, KN539827.1_FG012, KN539831.1_FG005, KN539832.1_FG006, KN539839.1_FG004, KN539842.1_FG006, KN539846.1_FG008, KN539852.1_FG006, KN539853.1_FG001, KN539863.1_FG004, KN539883.1_FG003, KN539887.1_FG001, KN539887.1_FG006, KN539891.1_FG007, KN539892.1_FG003, KN539892.1_FG005, KN539898.1_FG004, KN539907.1_FG003, KN539921.1_FG001,
KN539929.1_FG007, KN539932.1_FG002, KN539943.1_FG001, KN539959.1_FG003, KN539962.1_FG002, KN539963.1_FG011, KN539967.1_FG003, KN539976.1_FG005, KN539980.1_FG002, KN539983.1_FG004, KN539985.1_FG002, KN539988.1_FG001, KN539989.1_FG003, KN540001.1_FG003, KN540004.1_FG002, KN540010.1_FG009, KN540028.1_FG009, KN540052.1_FG004, KN540053.1_FG005, KN540058.1_FG004, KN540060.1_FG011, KN540066.1_FG001, KN540067.1_FG008, KN540072.1_FG005, KN540074.1_FG005,
KN540076.1_FG004, KN540083.1_FG001, KN540088.1_FG004, KN540100.1_FG001, KN540100.1_FG005, KN540108.1_FG001, KN540108.1_FG003, KN540110.1_FG001, KN540116.1_FG002, KN540116.1_FG005, KN540121.1_FG003, KN540125.1_FG004, KN540128.1_FG005, KN540133.1_FG001, KN540135.1_FG007, KN540136.1_FG001, KN540138.1_FG005, KN540139.1_FG007, KN540153.1_FG001, KN540156.1_FG003, KN540158.1_FG004, KN540164.1_FG005, KN540170.1_FG001, KN540174.1_FG003, KN540175.1_FG002,
KN540177.1_FG001, KN540182.1_FG001, KN540183.1_FG004, KN540184.1_FG004, KN540200.1_FG004, KN540203.1_FG002, KN540204.1_FG006, KN540207.1_FG004, KN540213.1_FG002, KN540214.1_FG006, KN540215.1_FG002, KN540222.1_FG003, KN540222.1_FG005, KN540233.1_FG004, KN540241.1_FG006, KN540247.1_FG001, KN540248.1_FG003, KN540255.1_FG009, KN540258.1_FG003, KN540268.1_FG003, KN540277.1_FG003, KN540284.1_FG001, KN540285.1_FG001, KN540298.1_FG001, KN540302.1_FG001,
KN540309.1_FG001, KN540322.1_FG001, KN540334.1_FG003, KN540335.1_FG007, KN540344.1_FG003, KN540344.1_FG005, KN540345.1_FG007, KN540346.1_FG001, KN540352.1_FG002, KN540354.1_FG004, KN540359.1_FG004, KN540361.1_FG002, KN540362.1_FG001, KN540366.1_FG003, KN540385.1_FG002, KN540393.1_FG002, KN540394.1_FG004, KN540405.1_FG003, KN540407.1_FG002, KN540415.1_FG001, KN540418.1_FG003, KN540419.1_FG004, KN540421.1_FG002, KN540424.1_FG002, KN540429.1_FG004,
KN540449.1_FG002, KN540457.1_FG006, KN540458.1_FG007, KN540462.1_FG002, KN540469.1_FG001, KN540482.1_FG002, KN540491.1_FG002, KN540492.1_FG001, KN540502.1_FG002, KN540502.1_FG003, KN540507.1_FG002, KN540509.1_FG003, KN540530.1_FG003, KN540533.1_FG002, KN540538.1_FG004, KN540541.1_FG003, KN540541.1_FG007, KN540542.1_FG003, KN540552.1_FG002, KN540558.1_FG004, KN540578.1_FG002, KN540595.1_FG002, KN540597.1_FG004, KN540602.1_FG003, KN540603.1_FG003,
KN540620.1_FG007, KN540624.1_FG001, KN540630.1_FG001, KN540644.1_FG002, KN540646.1_FG004, KN540653.1_FG002, KN540668.1_FG003, KN540669.1_FG004, KN540682.1_FG006, KN540688.1_FG002, KN540688.1_FG004, KN540695.1_FG002, KN540698.1_FG002, KN540700.1_FG003, KN540703.1_FG007, KN540715.1_FG001, KN540724.1_FG002, KN540729.1_FG004, KN540737.1_FG003, KN540752.1_FG003, KN540760.1_FG001, KN540764.1_FG001, KN540783.1_FG002, KN540795.1_FG001, KN540800.1_FG005,
KN540830.1_FG004, KN540835.1_FG003, KN540855.1_FG004, KN540857.1_FG004, KN540864.1_FG007, KN540880.1_FG002, KN540888.1_FG003, KN540894.1_FG003, KN540902.1_FG002, KN540904.1_FG005, KN540922.1_FG004, KN540923.1_FG004, KN540924.1_FG001, KN540931.1_FG002, KN540932.1_FG002, KN540933.1_FG004, KN540940.1_FG001, KN540945.1_FG001, KN540972.1_FG002, KN540973.1_FG002, KN540979.1_FG001, KN541023.1_FG003, KN541041.1_FG001, KN541065.1_FG004, KN541077.1_FG001,
KN541080.1_FG002, KN541087.1_FG002, KN541099.1_FG004, KN541101.1_FG003, KN541149.1_FG001, KN541173.1_FG002, KN541179.1_FG001, KN541180.1_FG001, KN541182.1_FG003, KN541196.1_FG002, KN541209.1_FG006, KN541229.1_FG003, KN541236.1_FG001, KN541251.1_FG003, KN541255.1_FG001, KN541264.1_FG002, KN541273.1_FG001, KN541281.1_FG003, KN541284.1_FG002, KN541294.1_FG002, KN541298.1_FG001, KN541302.1_FG001, KN541325.1_FG002, KN541331.1_FG001, KN541333.1_FG001,
KN541338.1_FG004, KN541340.1_FG002, KN541340.1_FG003, KN541354.1_FG001, KN541364.1_FG001, KN541378.1_FG002, KN541388.1_FG003, KN541431.1_FG001, KN541438.1_FG003, KN541441.1_FG002, KN541452.1_FG002, KN541471.1_FG002, KN541493.1_FG001, KN541505.1_FG001, KN541552.1_FG003, KN541567.1_FG002, KN541590.1_FG001, KN541594.1_FG001, KN541606.1_FG001, KN541638.1_FG002, KN541661.1_FG002, KN541687.1_FG002, KN541693.1_FG001, KN541702.1_FG004, KN541717.1_FG001,
KN541728.1_FG001, KN541736.1_FG003, KN541750.1_FG001, KN541767.1_FG002, KN541801.1_FG003, KN541807.1_FG001, KN541808.1_FG003, KN541847.1_FG001, KN541868.1_FG001, KN541883.1_FG002, KN541924.1_FG002, KN541925.1_FG001, KN541926.1_FG001, KN541961.1_FG001, KN541967.1_FG001, KN541976.1_FG001, KN541981.1_FG002, KN542022.1_FG001, KN542047.1_FG001, KN542066.1_FG003, KN542116.1_FG001, KN542126.1_FG002, KN542136.1_FG003, KN542138.1_FG002, KN542147.1_FG001,
KN542154.1_FG003, KN542184.1_FG002, KN542185.1_FG001, KN542185.1_FG003, KN542195.1_FG003, KN542216.1_FG002, KN542218.1_FG002, KN542247.1_FG001, KN542248.1_FG001, KN542258.1_FG002, KN542266.1_FG002, KN542297.1_FG001, KN542299.1_FG001, KN542311.1_FG001, KN542384.1_FG002, KN542387.1_FG001, KN542409.1_FG001, KN542418.1_FG001, KN542419.1_FG001, KN542464.1_FG001, KN542497.1_FG001, KN542520.1_FG002, KN542566.1_FG002, KN542600.1_FG001, KN542657.1_FG003,
KN542741.1_FG001, KN542764.1_FG001, KN542765.1_FG001, KN542793.1_FG001, KN542795.1_FG001, KN542820.1_FG001, KN542874.1_FG001, KN542875.1_FG001, KN542877.1_FG002, KN542900.1_FG001, KN542939.1_FG001, KN542950.1_FG001, KN542989.1_FG001, KN543045.1_FG001, KN543088.1_FG001, KN543158.1_FG001, KN543288.1_FG001, KN543328.1_FG002, KN543380.1_FG001, KN543383.1_FG001, KN543387.1_FG001, KN543459.1_FG001, KN543503.1_FG001, KN543525.1_FG001, KN543531.1_FG001,
KN543599.1_FG001, KN543767.1_FG001, KN543873.1_FG001, KN543890.1_FG001, KN544084.1_FG001, KN544246.1_FG001, KN544255.1_FG001, KN544336.1_FG001, KN544394.1_FG001, KN544421.1_FG002, KN544483.1_FG001, KN544998.1_FG001, KN545475.1_FG001, KN545523.1_FG001, KN545658.1_FG001, KN547023.1_FG001, KN547872.1_FG001

Regulon: KN538690.1_FG117 targets
